Pathway: Glycolysis / Gluconeogenesis - Candidatus Electrothrix aestuarii
KEGG pathway eaj00010
Organism: Candidatus Electrothrix aestuarii (Prokaryotes > Bacteria > Thermodesulfobacteriota > Electrothrix)
Genes are placed on KEGG's reference pathway by orthology. The organism may not use every step.
Only part of this genome's gene assignments is listed here.
Class: Metabolism > Carbohydrate metabolism

[Gluconeogenesis, oxaloacetate => fructose-6P (module M00003, complete in this genome)]
1) Oxaloacetate => Phosphoenolpyruvate. Reaction R00431 or R00726 or R00341.
2) Phosphoenolpyruvate <=> 2-Phospho-D-glycerate. 2-Phospho-D-glycerate <=> Phosphoenolpyruvate + H2O (R00658, EC 4.2.1.11). Catalysed by enolase 1/2/3: eno (Q3M24_14180).
3) 2-Phospho-D-glycerate <=> 3-Phospho-D-glycerate (R01518, EC 5.4.2.12). Catalysed by 2,3-bisphosphoglycerate-independent phosphoglycerate mutase: gpmI (Q3M24_10395); 2,3-bisphosphoglycerate-independent phosphoglycerate mutase: Q3M24_10570.
4) 3-Phospho-D-glycerate <=> 3-Phospho-D-glyceroyl phosphate. Reaction R01512.
5) 3-Phospho-D-glyceroyl phosphate <=> D-Glyceraldehyde 3-phosphate. D-Glyceraldehyde 3-phosphate + Orthophosphate + NAD+ <=> 3-Phospho-D-glyceroyl phosphate + NADH + H+ (R01061, EC 1.2.1.12). Catalysed by glyceraldehyde 3-phosphate dehydrogenase (phosphorylating): gap (Q3M24_07930).
6) D-Glyceraldehyde 3-phosphate <=> Glycerone phosphate (R01015, EC 5.3.1.1). Catalysed by triosephosphate isomerase (TIM): tpiA (Q3M24_10165).
7) Glycerone phosphate + D-Glyceraldehyde 3-phosphate <=> D-Fructose 1,6-bisphosphate. Reaction R01068.
8) D-Fructose 1,6-bisphosphate => D-Fructose 6-phosphate. D-Fructose 1,6-bisphosphate + H2O <=> D-Fructose 6-phosphate + Orthophosphate (R00762, EC 3.1.3.11). Catalysed by fructose-1,6-bisphosphatase I: fbp (Q3M24_23155).

[Further reactions]
  alpha-D-Glucose => alpha-D-Glucose 6-phosphate. ATP + alpha-D-Glucose <=> ADP + alpha-D-Glucose 6-phosphate (R01786, EC 2.7.1.2). Catalysed by glucokinase: glk (Q3M24_16880).
  Pyruvate <=> Acetyl-CoA. 2 Reduced ferredoxin + Acetyl-CoA + CO2 + 2 H+ <=> 2 Oxidized ferredoxin + Pyruvate + CoA (R01196, EC 1.2.7.1). Catalysed by pyruvate-ferredoxin/flavodoxin oxidoreductase: nifJ (Q3M24_14415).
  beta-D-Glucose => beta-D-Glucose 6-phosphate. ATP + beta-D-Glucose <=> ADP + beta-D-Glucose 6-phosphate (R01600, EC 2.7.1.2). Catalysed by glucokinase: glk.
  Pyruvate <=> Phosphoenolpyruvate. ATP + Pyruvate + H2O <=> AMP + Phosphoenolpyruvate + Orthophosphate (R00199, EC 2.7.9.2). Catalysed by pyruvate, water dikinase: ppsA (Q3M24_21525).
  Acetate => Acetyl-CoA. ATP + Acetate + CoA <=> AMP + Diphosphate + Acetyl-CoA (R00235, EC 6.2.1.1). Catalysed by acetyl-CoA synthetase: acs (Q3M24_00245).
  D-Glucose 1-phosphate <=> alpha-D-Glucose 6-phosphate (R00959, EC 5.4.2.2). Catalysed by phosphoglucomutase: pgm (Q3M24_04750).

[Modules complete in this genome]
  Gluconeogenesis, oxaloacetate => fructose-6P (M00003)
  Pyruvate oxidation, pyruvate => acetyl-CoA (M00307)
